# Xylene degradation - Streptomyces malaysiensis HNM0141
KEGG pathway ssoi00622
Organism: Streptomyces malaysiensis HNM0141 (Prokaryotes > Bacteria > Actinomycetota > Streptomyces)
The steps and any description are KEGG's general ones. This genome's genes are matched to them by orthology.
Class: Metabolism > Xenobiotics biodegradation and metabolism

Reactions:
* 4-Methylbenzyl alcohol => p-Tolualdehyde. 4-Methylbenzyl alcohol + NAD+ <=> p-Tolualdehyde + NADH + H+ (R05282, EC 1.1.1.90). Catalysed by aryl-alcohol dehydrogenase: I1A49_43490.
* 2-Methylbenzyl alcohol => 2-Methylbenzaldehyde. 2-Methylbenzyl alcohol + NAD+ <=> 2-Methylbenzaldehyde + NADH + H+ (R05348, EC 1.1.1.90). Catalysed by aryl-alcohol dehydrogenase: I1A49_43490.
* 3-Methylbenzyl alcohol => 3-Methylbenzaldehyde. 3-Methylbenzyl alcohol + NAD+ <=> 3-Methylbenzaldehyde + NADH + H+ (R05347, EC 1.1.1.90). Catalysed by aryl-alcohol dehydrogenase: I1A49_43490.
* 2-Hydroxy-2,4-pentadienoate => 4-Hydroxy-2-oxopentanoate. 2-Hydroxy-2,4-pentadienoate + H2O <=> 4-Hydroxy-2-oxopentanoate (R02601, EC 4.2.1.80). Catalysed by 2-keto-4-pentenoate hydratase: I1A49_08425, I1A49_37310, I1A49_42635.
* 4-Hydroxy-2-oxopentanoate => Pyruvate + Acetaldehyde. Acetaldehyde + Pyruvate <=> 4-Hydroxy-2-oxopentanoate (R00750, EC 4.1.3.39). Catalysed by 4-hydroxy 2-oxovalerate aldolase: dmpG (I1A49_37320), dmpG (I1A49_42625), I1A49_45440.
* Acetaldehyde <=> Acetyl-CoA. Acetaldehyde + CoA + NAD+ <=> Acetyl-CoA + NADH + H+ (R00228, EC 1.2.1.10). Catalysed by acetaldehyde dehydrogenase: I1A49_37315, I1A49_42630.
* 2-Hydroxy-5-methyl-cis,cis-muconate <=> 2-Oxo-5-methyl-cis-muconate (R05389, EC 5.3.2.6). Catalysed by 4-oxalocrotonate tautomerase: I1A49_06305.
